pentose phosphate pathway (non-oxidative branch)

Organism: Quercus suber
Source: CorkoakCyc enzyme list, placed on PMN pathways by enzyme name (computationally predicted pathway/genome database)

Identifier: NONOXIPENT-PWY
Pathway class: Pentose Phosphate Pathways
Part of: pentose phosphate pathway
Linked pathways: D-ribulose 5-phosphate -> pentose phosphate pathway (oxidative branch) I
Evidence in the reference record: experimental

Summary (from the reference record of this pathway):
General Information: The pentose phosphate pathway is an alternative way of oxidizing glucose. This oxidation is coupled with NADPH synthesis. The pathway has two primary reaction sequences: the pentose phosphate pathway (oxidative branch) I and the pentose phosphate pathway (non-oxidative branch). In the former, β-D-glucose 6-phosphate is oxidized to D-ribulose 5-phosphate; this step is the source of reducing equivalents for biosynthesis reactions in the shape of NADPH. The subsequent non-oxidative portion (the branch represented here) represents a series of transaldolase and transketolase reactions, in which D-ribulose 5-phosphate is converted into β-D-fructofuranose 6-phosphate and D-glyceraldehyde 3-phosphate. As a result this pathway is a source of reducing power and is also important for the conversion of hexoses to pentoses. This pathway is usually understood to be cytosolic. However, it was shown in spinach that the complete set of pentose phosphate pathway enzymes could be found in the chloroplasts of leaf cells, whereas only enzymes covering the first two steps of the pathway could be found in the cytosol [PMID 12228497]. Additional information on the pathway and its enzymatic regulation can be found in.

Steps:
1. D-ribulose 5-phosphate <=> D-xylulose 5-phosphate (EC 5.1.3.1; RIBULP3EPIM-RXN)
   enzyme: ribulose-phosphate 3-epimerase, encoded by LOC111991947, LOC112021772, LOC112022503, LOC111986402, LOC111986414
2. D-ribulose 5-phosphate <=> D-ribose 5-phosphate (EC 5.3.1.6; RIB5PISOM-RXN)
   enzyme: ribose-5-phosphate isomerase, encoded by LOC112016630, LOC112007354, LOC112026306, LOC112027347, LOC111995370, LOC111983963, LOC112011527, LOC111997923, LOC111984722
3. D-ribose 5-phosphate + D-xylulose 5-phosphate <=> D-sedoheptulose 7-phosphate + D-glyceraldehyde 3-phosphate (EC 2.2.1.1; 1TRANSKETO-RXN)
   enzyme: transketolase, encoded by LOC112025115, LOC112000499, LOC111988438, LOC111988462, LOC111989049
   follows step 1
4. D-sedoheptulose 7-phosphate + D-glyceraldehyde 3-phosphate <=> β-D-fructofuranose 6-phosphate + D-erythrose 4-phosphate (EC 2.2.1.2; TRANSALDOL-RXN)
   enzyme: transaldolase, encoded by LOC112020340, LOC112025932, LOC112026754, LOC112029242, LOC111998227, LOC111985018, LOC111988438, LOC111988462
5. D-erythrose 4-phosphate + D-xylulose 5-phosphate <=> β-D-fructofuranose 6-phosphate + D-glyceraldehyde 3-phosphate (EC 2.2.1.1; 2TRANSKETO-RXN)
   enzyme: transketolase, encoded by LOC112025115, LOC112000499, LOC111988438, LOC111988462, LOC111989049

Genes (25): LOC111991947, LOC112021772, LOC112022503, LOC111986402, LOC111986414, LOC112016630, LOC112007354, LOC112026306, LOC112027347, LOC111995370, LOC111983963, LOC112011527, LOC111997923, LOC111984722, LOC112025115, LOC112000499, LOC111988438, LOC111988462, LOC111989049, LOC112020340, LOC112025932, LOC112026754, LOC112029242, LOC111998227, LOC111985018
